LOC_Os01g12440 targets (part 3 of 11)
Oryza sativa Japonica Group, PlantRegMap

Genes with the motif in their promoter, continued:
LOC_Os06g19390, LOC_Os07g29280, LOC_Os06g19810, LOC_Os08g13670, LOC_Os01g38990, LOC_Os12g41830, LOC_Os02g09900, LOC_Os06g02010, LOC_Os01g01950, LOC_Os03g21100, LOC_Os02g19690, LOC_Os06g05910, LOC_Os10g35060, LOC_Os04g51700, LOC_Os01g52440, LOC_Os11g27300, LOC_Os02g45460, LOC_Os01g40320, LOC_Os12g24020, LOC_Os06g18680, LOC_Os01g62850, LOC_Os05g28100, LOC_Os02g30540, LOC_Os03g30264, LOC_Os05g20050,
LOC_Os02g08000, LOC_Os03g24390, LOC_Os11g45270, LOC_Os07g32820, LOC_Os02g06510, LOC_Os01g15250, LOC_Os12g35280, LOC_Os08g45110, LOC_Os04g12620, LOC_Os05g26180, LOC_Os02g03760, LOC_Os06g49730, LOC_Os09g17180, LOC_Os01g37200, LOC_Os07g04580, LOC_Os08g16740, LOC_Os01g60309, LOC_Os01g06810, LOC_Os11g10280, LOC_Os11g14370, LOC_Os08g03870, LOC_Os03g41290, LOC_Os11g47442, LOC_Os07g20170, LOC_Os07g38480,
LOC_Os02g44132, LOC_Os12g29320, LOC_Os12g10960, LOC_Os10g29420, LOC_Os07g14200, LOC_Os01g01115, LOC_Os02g56990, LOC_Os12g24070, LOC_Os11g46110, LOC_Os08g17770, LOC_Os07g28790, LOC_Os04g52130, LOC_Os12g27180, LOC_Os04g57440, LOC_Os06g43110, LOC_Os03g40040, LOC_Os04g04610, LOC_Os05g49050, LOC_Os01g69080, LOC_Os08g04010, LOC_Os03g31634, LOC_Os03g55450, LOC_Os01g49180, LOC_Os05g40110, LOC_Os09g24440,
LOC_Os05g33050, LOC_Os03g53760, LOC_Os02g15250, LOC_Os06g25260, LOC_Os11g03190, LOC_Os01g18700, LOC_Os05g35770, LOC_Os03g22060, LOC_Os10g18560, LOC_Os05g38210, LOC_Os03g30040, LOC_Os12g32300, LOC_Os10g34290, LOC_Os10g39744, LOC_Os10g10880, LOC_Os10g32620, LOC_Os10g34570, LOC_Os01g64710, LOC_Os03g13614, LOC_Os12g17290, LOC_Os08g38220, LOC_Os06g48534, LOC_Os09g20010, LOC_Os11g26840, LOC_Os09g31380,
LOC_Os02g23829, LOC_Os08g44960, LOC_Os12g03960, LOC_Os09g31220, LOC_Os01g52851, LOC_Os02g57854, LOC_Os02g09150, LOC_Os05g12310, LOC_Os01g11600, LOC_Os03g57360, LOC_Os07g48850, LOC_Os09g38530, LOC_Os03g15290, LOC_Os10g34220, LOC_Os02g07070, LOC_Os03g05520, LOC_Os05g17650, LOC_Os04g31300, LOC_Os04g07690, LOC_Os01g39320, LOC_Os01g41190, LOC_Os01g23610, LOC_Os05g47940, LOC_Os03g37490, LOC_Os01g43030,
LOC_Os01g29580, LOC_Os06g20354, LOC_Os12g13174, LOC_Os12g32840, LOC_Os09g21360, LOC_Os07g48890, LOC_Os09g11150, LOC_Os09g15460, LOC_Os05g25580, LOC_Os11g12390, LOC_Os01g50370, LOC_Os11g41540, LOC_Os08g06260, LOC_Os06g03980, LOC_Os12g34940, LOC_Os04g52560, LOC_Os06g17210, LOC_Os10g37760, LOC_Os08g35870, LOC_Os01g09660, LOC_Os02g56480, LOC_Os02g43170, LOC_Os09g32020, LOC_Os04g47490, LOC_Os06g07390,
LOC_Os08g21260, LOC_Os03g47246, LOC_Os05g51250, LOC_Os11g31250, LOC_Os01g36530, LOC_Os04g21720, LOC_Os07g11580, LOC_Os11g42690, LOC_Os05g30550, LOC_Os03g35340, LOC_Os01g70920, LOC_Os06g05650, LOC_Os01g58160, LOC_Os06g33060, LOC_Os02g53780, LOC_Os08g33440, LOC_Os01g36229, LOC_Os01g61310, LOC_Os03g39760, LOC_Os08g11270, LOC_Os12g40020, LOC_Os07g39040, LOC_Os02g05120, LOC_Os12g34860, LOC_Os02g57980,
LOC_Os03g20750, LOC_Os02g15770, LOC_Os05g05260, LOC_Os01g64060, LOC_Os07g02440, LOC_Os08g24070, LOC_Os04g11990, LOC_Os03g12920, LOC_Os05g33510, LOC_Os12g39520, LOC_Os08g22540, LOC_Os05g05310, LOC_Os02g06410, LOC_Os11g39568, LOC_Os06g23030, LOC_Os03g36750, LOC_Os05g04330, LOC_Os08g16040, LOC_Os04g20054, LOC_Os10g37010, LOC_Os06g40790, LOC_Os12g23820, LOC_Os01g10790, LOC_Os07g26140, LOC_Os10g38440,
LOC_Os04g41229, LOC_Os12g21784, LOC_Os09g32169, LOC_Os03g63250, LOC_Os11g47860, LOC_Os10g42090, LOC_Os12g38450, LOC_Os08g29900, LOC_Os04g55870, LOC_Os03g06920, LOC_Os02g55910, LOC_Os03g44210, LOC_Os05g45920, LOC_Os06g06740, LOC_Os04g57810, LOC_Os03g51680, LOC_Os05g22920, LOC_Os06g10520, LOC_Os09g36900, LOC_Os04g51680, LOC_Os08g13900, LOC_Os12g28659, LOC_Os07g10340, LOC_Os09g15750, LOC_Os07g40140,
LOC_Os11g43450, LOC_Os04g40500, LOC_Os11g47360, LOC_Os01g42080, LOC_Os04g51140, LOC_Os02g16680, LOC_Os04g24414, LOC_Os12g38100, LOC_Os05g27760, LOC_Os05g11920, LOC_Os01g46110, LOC_Os02g31170, LOC_Os10g38386, LOC_Os06g37740, LOC_Os07g12980, LOC_Os06g47110, LOC_Os07g38160, LOC_Os07g18510, LOC_Os02g29980, LOC_Os10g27260, LOC_Os04g19740, LOC_Os11g45380, LOC_Os03g05980, LOC_Os04g24710, LOC_Os04g52614,
LOC_Os10g17520, LOC_Os01g45970, LOC_Os07g43850, LOC_Os01g62900, LOC_Os04g40340, LOC_Os06g08830, LOC_Os02g10794, LOC_Os06g29860, LOC_Os04g51420, LOC_Os09g29180, LOC_Os03g60620, LOC_Os01g14080, LOC_Os03g17450, LOC_Os09g16940, LOC_Os04g11860, LOC_Os02g51100, LOC_Os10g20470, LOC_Os01g46060, LOC_Os03g08834, LOC_Os02g14480, LOC_Os05g17640, LOC_Os09g30060, LOC_Os11g18880, LOC_Os12g36870, LOC_Os05g40990,
LOC_Os03g05010, LOC_Os05g38810, LOC_Os08g29340, LOC_Os07g35130, LOC_Os04g07610, LOC_Os03g17220, LOC_Os11g43920, LOC_Os02g38340, LOC_Os05g43170, LOC_Os12g35580, LOC_Os04g48740, LOC_Os03g01530, LOC_Os03g03570, LOC_Os11g15590, LOC_Os01g20720, LOC_Os11g25740, LOC_Os05g25930, LOC_Os11g25020, LOC_Os02g47590, LOC_Os06g31710, LOC_Os08g14490, LOC_Os02g34540, LOC_Os04g26360, LOC_Os11g41960, LOC_Os02g04890,
ChrSy.fgenesh.gene.70, LOC_Os10g13800, LOC_Os01g18790, LOC_Os05g41490, LOC_Os10g20900, LOC_Os01g34390, LOC_Os05g06330, LOC_Os08g40030, LOC_Os01g39700, LOC_Os01g04110, LOC_Os11g40420, LOC_Os02g54700, LOC_Os07g40030, LOC_Os02g01900, LOC_Os03g39300, LOC_Os05g50770, LOC_Os01g49154, LOC_Os02g57670, LOC_Os03g29660, LOC_Os05g49100, LOC_Os10g09790, LOC_Os02g31000, LOC_Os12g27530, LOC_Os07g32170, LOC_Os03g11400,
LOC_Os06g15090, LOC_Os02g50370, LOC_Os03g61530, LOC_Os02g46420, LOC_Os11g11140, LOC_Os03g08260, LOC_Os05g37480, LOC_Os06g09210, LOC_Os12g14132, LOC_Os01g64130, LOC_Os11g30300, LOC_Os06g09570, LOC_Os10g38930, LOC_Os03g26940, LOC_Os09g14750, LOC_Os11g34410, LOC_Os12g30740, LOC_Os09g16150, LOC_Os10g30300, LOC_Os07g46620, LOC_Os04g06000, LOC_Os09g25210, LOC_Os10g09290, LOC_Os06g20530, LOC_Os12g06940,
LOC_Os07g05580, LOC_Os05g03280, LOC_Os01g31810, LOC_Os01g40240, LOC_Os06g08520, LOC_Os07g40550, LOC_Os10g38520, LOC_Os07g24890, LOC_Os12g09680, LOC_Os08g33154, LOC_Os03g10430, LOC_Os03g12815, LOC_Os03g53800, LOC_Os08g20100, LOC_Os07g35090, LOC_Os03g02430, LOC_Os08g03710, LOC_Os06g17110, LOC_Os12g18910, LOC_Os08g32770, LOC_Os04g26090, LOC_Os12g23300, LOC_Os09g25220, LOC_Os11g05110, LOC_Os01g54670,
LOC_Os08g42920, ChrUn.fgenesh.gene.67, LOC_Os10g22700, LOC_Os02g03930, LOC_Os02g52744, LOC_Os02g46200, LOC_Os03g59950, LOC_Os11g32720, LOC_Os02g18850, LOC_Os11g22130, LOC_Os09g26280, LOC_Os09g32200, LOC_Os09g19540, LOC_Os04g21900, LOC_Os12g26760, LOC_Os08g44330, LOC_Os12g06840, LOC_Os05g20110, LOC_Os11g14230, LOC_Os10g10860, LOC_Os03g25110, LOC_Os02g19340, LOC_Os08g13850, LOC_Os08g43310, LOC_Os01g28050,
LOC_Os12g07010, LOC_Os10g32110, LOC_Os08g28280, LOC_Os11g35660, LOC_Os08g42760, LOC_Os09g27390, LOC_Os01g13520, LOC_Os01g20206, LOC_Os09g23220, LOC_Os01g59050, LOC_Os06g40230, LOC_Os03g39720, LOC_Os06g51300, LOC_Os03g19980, LOC_Os07g22400, LOC_Os07g43140, LOC_Os07g09190, LOC_Os07g45290, LOC_Os04g06670, LOC_Os11g14290, LOC_Os09g39630, LOC_Os05g41270, LOC_Os02g43840, LOC_Os04g05470, LOC_Os03g26850,
LOC_Os10g41000, LOC_Os03g46480, LOC_Os11g13980, LOC_Os02g37870, LOC_Os09g36740, LOC_Os07g01610, LOC_Os08g10010, LOC_Os05g43210, LOC_Os03g64190, LOC_Os02g48160, LOC_Os09g32480, LOC_Os11g37010, LOC_Os06g36030, LOC_Os12g31820, LOC_Os07g12380, LOC_Os04g54990, LOC_Os11g31570, LOC_Os06g40050, LOC_Os02g15860, LOC_Os04g06860, LOC_Os05g15650, LOC_Os02g30330, LOC_Os06g06550, LOC_Os08g37820, LOC_Os04g33710,
LOC_Os01g53060, LOC_Os04g04000, LOC_Os04g14200, LOC_Os02g25490, LOC_Os05g38750, LOC_Os02g57240, LOC_Os10g32300, LOC_Os10g18800, LOC_Os03g58940, LOC_Os05g33770, LOC_Os10g12354, LOC_Os10g42760, LOC_Os01g68630, LOC_Os09g03450, LOC_Os11g19740, LOC_Os02g14670, LOC_Os02g51580, LOC_Os06g22140, LOC_Os05g14860, LOC_Os12g35920, LOC_Os04g09820, LOC_Os03g59250, LOC_Os12g32620, LOC_Os06g14070, LOC_Os01g33070,
LOC_Os06g36700, LOC_Os09g27570, LOC_Os08g20300, LOC_Os04g27380, LOC_Os12g26100, LOC_Os07g22890, LOC_Os05g02590, LOC_Os02g10670, LOC_Os03g39700, LOC_Os07g27230, LOC_Os06g02160, LOC_Os05g11210, LOC_Os08g39230, LOC_Os05g06460, LOC_Os05g07100, LOC_Os03g55340, LOC_Os02g54470, LOC_Os02g05770, LOC_Os01g60050, LOC_Os12g07980, LOC_Os04g47220, LOC_Os08g37950, LOC_Os06g01040, LOC_Os11g31440, LOC_Os02g54370,
LOC_Os01g06550, LOC_Os01g43100, LOC_Os05g27160, LOC_Os02g41540, LOC_Os06g35160, LOC_Os01g10980, LOC_Os01g50820, LOC_Os05g06010, LOC_Os06g45460, LOC_Os03g35920, LOC_Os01g08570, LOC_Os07g12510, LOC_Os11g08440, LOC_Os10g43030, LOC_Os08g19850, LOC_Os02g45110, LOC_Os06g12680, LOC_Os12g11490, LOC_Os07g39520, LOC_Os12g16460, LOC_Os09g36500, LOC_Os02g35710, LOC_Os02g48330, LOC_Os11g44460, LOC_Os05g49940,
LOC_Os07g35680, LOC_Os01g06680, LOC_Os06g11700, LOC_Os03g57060, LOC_Os06g17930, LOC_Os10g33500, LOC_Os04g08530, LOC_Os04g58480, LOC_Os03g55760, LOC_Os05g18700, LOC_Os07g25380, LOC_Os07g36465, LOC_Os10g35730, LOC_Os02g12580, LOC_Os11g31160, LOC_Os02g49790, LOC_Os02g52380, LOC_Os03g11450, LOC_Os03g61960, LOC_Os03g05770, LOC_Os03g55260, LOC_Os07g17070, LOC_Os01g49460, LOC_Os04g56730, LOC_Os03g23935,
LOC_Os09g13970, LOC_Os11g05690, LOC_Os02g39040, LOC_Os06g23100, LOC_Os07g36720, LOC_Os04g44060, LOC_Os10g07114, LOC_Os12g15670, LOC_Os07g37410, LOC_Os12g09010, LOC_Os02g29570, LOC_Os12g02210, LOC_Os04g39360, LOC_Os06g17140, LOC_Os04g29490, LOC_Os08g03540, LOC_Os02g13740, LOC_Os10g18550, LOC_Os01g39660, LOC_Os07g14440, LOC_Os10g29300, LOC_Os02g26330, LOC_Os02g56190, LOC_Os04g14680, LOC_Os01g70690,
LOC_Os04g40430, LOC_Os07g04220, LOC_Os04g52710, LOC_Os02g45690, LOC_Os03g08620, LOC_Os04g16580, LOC_Os01g58510, LOC_Os01g35230, LOC_Os04g26870, LOC_Os06g31630, LOC_Os03g22310, LOC_Os03g55090, LOC_Os01g36540, LOC_Os02g36050, LOC_Os01g46740, LOC_Os09g14190, LOC_Os06g43870, LOC_Os06g07590, LOC_Os01g37220, LOC_Os07g05160, LOC_Os10g42100, LOC_Os01g67180, LOC_Os07g01114, LOC_Os04g51800, LOC_Os04g41000,
LOC_Os02g06460, LOC_Os02g30070, LOC_Os09g21450, LOC_Os01g73130, LOC_Os06g02600, LOC_Os08g23580, LOC_Os04g28060, LOC_Os02g30120, LOC_Os06g49505, LOC_Os09g05040, LOC_Os12g27700, LOC_Os01g41620, LOC_Os06g11180, LOC_Os10g06620, LOC_Os08g24030, LOC_Os07g38720, LOC_Os08g27440, LOC_Os02g14120, LOC_Os05g24510, LOC_Os04g28850, LOC_Os03g54240, LOC_Os12g04610, LOC_Os10g34430, LOC_Os03g08624, LOC_Os10g29440,
LOC_Os09g09600, LOC_Os06g49310, LOC_Os02g21160, LOC_Os05g10650, LOC_Os01g35760, LOC_Os03g63090, LOC_Os09g34330, LOC_Os06g09810, LOC_Os01g41250, LOC_Os07g01410, LOC_Os10g42210, LOC_Os08g32720, LOC_Os09g22480, LOC_Os02g01190, LOC_Os12g39350, LOC_Os02g56020, LOC_Os02g05210, LOC_Os01g16610, LOC_Os04g02940, LOC_Os07g02110, LOC_Os01g15190, LOC_Os05g17730, LOC_Os10g26010, LOC_Os01g06380, LOC_Os04g17130,
LOC_Os02g58200, LOC_Os04g52440, LOC_Os05g26032, LOC_Os11g12110, LOC_Os06g13839, LOC_Os01g05210, LOC_Os02g49960, LOC_Os06g42560, LOC_Os10g07340, LOC_Os03g15060, LOC_Os11g14930, LOC_Os11g24640, LOC_Os05g20180, LOC_Os05g11110, LOC_Os01g58400, LOC_Os11g11680, LOC_Os05g29860, LOC_Os02g53470, LOC_Os06g29270, LOC_Os04g34220, LOC_Os09g38850, LOC_Os04g31130, LOC_Os08g20359, LOC_Os05g50180, LOC_Os07g31650,
LOC_Os07g37210, LOC_Os06g06680, LOC_Os06g13960, LOC_Os08g42150, LOC_Os04g17270, LOC_Os03g33780, LOC_Os03g56760, LOC_Os04g11440, LOC_Os03g46780, LOC_Os03g46470, LOC_Os01g12480, LOC_Os03g41640, LOC_Os04g27060, LOC_Os07g25670, LOC_Os01g65380, LOC_Os07g11030, LOC_Os04g07750, LOC_Os02g27080, LOC_Os05g11190, LOC_Os03g38510, LOC_Os06g03670, LOC_Os02g33540, LOC_Os01g12690, LOC_Os02g15280, LOC_Os02g37440,
LOC_Os07g44260, LOC_Os07g02192, LOC_Os07g33520, LOC_Os01g23330, LOC_Os06g35230, LOC_Os06g49120, LOC_Os04g46700, LOC_Os03g09920, LOC_Os08g06410, LOC_Os09g09180, LOC_Os03g58350, LOC_Os04g36910, LOC_Os05g31785, LOC_Os06g05750, LOC_Os03g50760, LOC_Os08g33470, LOC_Os04g08320, LOC_Os03g16200, LOC_Os01g52090, LOC_Os05g10290, LOC_Os07g01170, LOC_Os01g07270, LOC_Os08g05480, LOC_Os10g10230, LOC_Os08g30430,
LOC_Os07g01320, LOC_Os11g11500, LOC_Os01g07140, LOC_Os11g40680, LOC_Os01g66020, LOC_Os04g04720, LOC_Os02g57540, LOC_Os12g36735, LOC_Os05g50530, LOC_Os04g01610, LOC_Os09g29150, LOC_Os10g34440, LOC_Os06g42970, LOC_Os07g35170, LOC_Os03g38930, LOC_Os03g51060, LOC_Os11g41250, LOC_Os11g14020, LOC_Os12g38300, LOC_Os05g18100, LOC_Os02g19430, LOC_Os11g39670, LOC_Os01g14440, LOC_Os01g70820, LOC_Os08g11890,
LOC_Os01g34460, LOC_Os10g13880, LOC_Os10g20210, LOC_Os03g63700, LOC_Os10g08950, LOC_Os06g36830, LOC_Os08g24170, LOC_Os07g44350, LOC_Os08g39174, LOC_Os08g17640, LOC_Os05g26130, LOC_Os09g31458, LOC_Os11g38830, LOC_Os07g05560, LOC_Os02g55880, LOC_Os03g47100, LOC_Os02g47910, LOC_Os02g45950, LOC_Os12g15750, LOC_Os03g33760, LOC_Os09g04220, LOC_Os10g41150, LOC_Os04g33885, LOC_Os05g11640, LOC_Os03g48850,
LOC_Os08g22680, LOC_Os01g46040, LOC_Os08g38110, LOC_Os01g35149, LOC_Os07g36130, LOC_Os11g40030, LOC_Os07g17230, LOC_Os10g16850, LOC_Os12g11430, LOC_Os06g22280, LOC_Os04g58770, LOC_Os06g02340, LOC_Os01g67640, LOC_Os09g20420, LOC_Os05g31670, LOC_Os03g37950, LOC_Os01g18060, LOC_Os02g37470, LOC_Os08g25780, LOC_Os02g40080, LOC_Os03g62760, LOC_Os06g07660, LOC_Os03g62410, LOC_Os03g27400, LOC_Os08g29669,
LOC_Os10g33520, LOC_Os06g18920, LOC_Os04g51930, LOC_Os03g25670, LOC_Os01g21590, LOC_Os07g38190, LOC_Os01g18530, LOC_Os11g39690, LOC_Os09g32300, LOC_Os04g29010, LOC_Os03g46750, LOC_Os06g12360, LOC_Os07g34390, LOC_Os06g07180, LOC_Os11g43640, LOC_Os11g10434, LOC_Os03g12280, LOC_Os03g52850, LOC_Os10g34390, LOC_Os11g10530, LOC_Os05g32800, LOC_Os08g18030, LOC_Os01g40250, LOC_Os01g28350, LOC_Os04g26350,
LOC_Os08g29560, LOC_Os09g13910, LOC_Os04g57410, LOC_Os04g26010, LOC_Os04g22300, LOC_Os05g20810, LOC_Os11g02200, LOC_Os02g54570, LOC_Os08g03890, LOC_Os04g18244, LOC_Os11g20310, LOC_Os04g33650, LOC_Os12g36110, LOC_Os11g17060, LOC_Os07g42300, LOC_Os07g19140, LOC_Os02g53130, LOC_Os02g58330, LOC_Os06g21190, LOC_Os05g08460, LOC_Os01g40670, LOC_Os11g28560, LOC_Os01g64540, LOC_Os12g34200, LOC_Os06g48170,
LOC_Os11g04050, LOC_Os01g12010, LOC_Os10g12650, LOC_Os10g20630, LOC_Os11g07710, LOC_Os11g47500, LOC_Os02g18460, LOC_Os11g26850, LOC_Os02g39530, LOC_Os03g59030, LOC_Os03g06200, LOC_Os11g37500, LOC_Os04g33480, LOC_Os10g30390, LOC_Os11g26720, LOC_Os04g57870, LOC_Os06g35420, LOC_Os11g36140, LOC_Os06g16430, LOC_Os10g35920, LOC_Os06g32310, LOC_Os08g08780, LOC_Os05g44792, LOC_Os11g22890, LOC_Os11g36070,
LOC_Os05g30080, LOC_Os01g10250, LOC_Os03g17520, LOC_Os05g03500, LOC_Os06g32850, LOC_Os06g41910, LOC_Os03g49020, LOC_Os09g01020, LOC_Os10g01960, LOC_Os07g06960, LOC_Os06g10400, LOC_Os06g44250, LOC_Os05g28320, LOC_Os12g29650, LOC_Os05g38219, LOC_Os10g31310, LOC_Os07g26320, LOC_Os10g01970, LOC_Os11g14610, LOC_Os08g32940, LOC_Os02g39730, LOC_Os03g17830, LOC_Os06g08180, LOC_Os03g47804, LOC_Os01g16640,
LOC_Os09g27180, LOC_Os09g32800, LOC_Os03g21520, LOC_Os07g31200, LOC_Os12g39890, LOC_Os01g10270, LOC_Os04g25210, LOC_Os06g19970, LOC_Os02g17340, LOC_Os10g37700, LOC_Os03g46030, LOC_Os12g35030, LOC_Os07g45550, LOC_Os05g23550, LOC_Os02g03600, LOC_Os05g34940, LOC_Os07g43220, LOC_Os09g11310, LOC_Os05g10590, LOC_Os07g28710, LOC_Os08g38670, LOC_Os08g09650, LOC_Os02g03540, LOC_Os04g07090, LOC_Os10g11730,
LOC_Os10g17510, LOC_Os11g37300, LOC_Os03g10230, LOC_Os08g17080, LOC_Os07g05180, LOC_Os01g47190, LOC_Os05g13530, LOC_Os11g36890, LOC_Os02g18720, LOC_Os12g14126, LOC_Os03g23920, LOC_Os03g26440, LOC_Os07g33200, LOC_Os07g40110, LOC_Os02g39230, LOC_Os07g27980, LOC_Os11g07500, 60SP0, LOC_Os04g33620, LOC_Os07g38880, LOC_Os01g36110, LOC_Os02g48090, LOC_Os04g53790, LOC_Os04g09910, LOC_Os03g48080,
LOC_Os12g12060, LOC_Os04g56050, LOC_Os02g22130, LOC_Os12g20460, LOC_Os02g43620, LOC_Os04g21460, LOC_Os07g40740, LOC_Os12g29610, LOC_Os03g49640, LOC_Os06g30760, LOC_Os03g34230, LOC_Os02g39410, LOC_Os12g40790, LOC_Os12g06380, LOC_Os07g28960, LOC_Os06g10430, LOC_Os03g54220, LOC_Os10g41800, LOC_Os08g04770, LOC_Os05g28910, LOC_Os01g43410, LOC_Os08g36774, LOC_Os04g17190, LOC_Os06g13190, LOC_Os09g13180,
LOC_Os09g31990, LOC_Os05g31950, LOC_Os01g51620, LOC_Os02g55950, LOC_Os01g38340, LOC_Os01g62040, LOC_Os06g03910, LOC_Os06g20050, LOC_Os08g26680, LOC_Os07g05460, LOC_Os11g29330, LOC_Os12g22760, LOC_Os09g16320, LOC_Os12g29160, LOC_Os02g18064, LOC_Os04g48570, LOC_Os03g63580, LOC_Os11g32700, LOC_Os02g24340, LOC_Os06g45910, LOC_Os07g38900, LOC_Os01g59950, LOC_Os11g26290, LOC_Os06g15700, LOC_Os01g16190,
LOC_Os09g11770, LOC_Os09g39160, LOC_Os07g07770, LOC_Os01g36200, LOC_Os10g09890, LOC_Os07g37570, LOC_Os08g40350, LOC_Os08g01680, LOC_Os02g17610, LOC_Os02g42960, LOC_Os03g16800, LOC_Os03g42990, LOC_Os03g27760, LOC_Os08g16570, LOC_Os07g18250, LOC_Os03g31044, LOC_Os04g05330, LOC_Os06g49370, LOC_Os06g22170, LOC_Os02g32960, LOC_Os01g34110, LOC_Os04g38630, LOC_Os08g15580, LOC_Os08g29160, LOC_Os11g18250,
LOC_Os10g22980, LOC_Os06g22540, LOC_Os12g40500, LOC_Os01g03970, LOC_Os03g56390, LOC_Os10g39520, LOC_Os11g39360, LOC_Os09g03250, LOC_Os06g38400, LOC_Os12g36800, LOC_Os02g10060, LOC_Os04g40730, LOC_Os07g33570, LOC_Os08g05750, LOC_Os12g39510, LOC_Os01g43050, LOC_Os01g45940, LOC_Os11g36270, LOC_Os08g14170, LOC_Os03g41000, LOC_Os01g42960, LOC_Os06g24620, LOC_Os11g35240, LOC_Os09g23700, LOC_Os04g07500,
LOC_Os04g48630, LOC_Os06g39000, LOC_Os01g02334, LOC_Os06g45780, LOC_Os01g34030, LOC_Os02g02510, LOC_Os01g39220, LOC_Os01g08610, LOC_Os01g39040, LOC_Os01g62820, LOC_Os02g58410, LOC_Os03g26229, LOC_Os05g02620, LOC_Os06g41600, LOC_Os10g23080, LOC_Os06g43630, LOC_Os09g12550, LOC_Os03g41990, LOC_Os10g40780, LOC_Os07g33300, LOC_Os06g39680, LOC_Os03g27550, LOC_Os07g14260, LOC_Os01g03790, LOC_Os11g38510,
LOC_Os02g19390, LOC_Os09g19940, LOC_Os03g02200, LOC_Os11g02180, LOC_Os06g04195, LOC_Os01g60090, LOC_Os04g59400, LOC_Os05g37670, LOC_Os12g26430, LOC_Os11g41590, LOC_Os09g27610, LOC_Os08g22400, LOC_Os09g08950, LOC_Os09g38800, LOC_Os07g48070, LOC_Os11g26060, LOC_Os07g03160, LOC_Os02g52580, LOC_Os01g18720, LOC_Os04g43050, LOC_Os06g06700, LOC_Os01g06600, LOC_Os07g13570, LOC_Os02g19050, LOC_Os02g01250,
LOC_Os02g04750, LOC_Os06g29380, LOC_Os11g02020, LOC_Os03g61400, LOC_Os06g14020, LOC_Os02g36200, LOC_Os10g36060, LOC_Os11g27120, LOC_Os05g31840, LOC_Os12g05170, LOC_Os03g42334, LOC_Os07g41220, LOC_Os05g41740, LOC_Os02g43210, LOC_Os02g01355, LOC_Os11g26050, LOC_Os08g32900, LOC_Os08g10500, LOC_Os11g04281, LOC_Os07g23810, LOC_Os05g47660, LOC_Os05g49560, LOC_Os09g06330, LOC_Os01g05220, LOC_Os01g06320,
LOC_Os05g39260, LOC_Os01g45510, LOC_Os08g44440, LOC_Os02g11030, LOC_Os01g06040, LOC_Os01g67150, LOC_Os06g38360, LOC_Os03g13190, LOC_Os09g08420, LOC_Os03g11850, LOC_Os10g38800, LOC_Os09g28019, LOC_Os11g19690, LOC_Os01g28580, LOC_Os03g43900, LOC_Os03g07750, LOC_Os07g42632, LOC_Os06g05060, LOC_Os03g58430, LOC_Os06g47880, LOC_Os06g40530, LOC_Os10g32790, LOC_Os06g47920, LOC_Os04g49270, LOC_Os05g29010,
LOC_Os09g09690, LOC_Os02g32310, LOC_Os03g64360, LOC_Os03g46810, LOC_Os08g16630, LOC_Os11g17790, LOC_Os12g15430, LOC_Os07g05520, LOC_Os11g34010, LOC_Os04g33400, LOC_Os07g12530, LOC_Os10g19970, LOC_Os05g37490, LOC_Os08g26740, LOC_Os01g65810, LOC_Os02g50420, LOC_Os05g02840, LOC_Os11g12520, LOC_Os05g06150, LOC_Os01g07910, LOC_Os08g21370, LOC_Os01g47610, LOC_Os05g07440, LOC_Os01g70540, LOC_Os04g36880,
LOC_Os02g30960, LOC_Os01g69980, LOC_Os01g14190, LOC_Os05g08840, LOC_Os03g59650, LOC_Os01g03730, LOC_Os11g42040, LOC_Os02g37450, LOC_Os01g04860, LOC_Os01g55640, LOC_Os12g24540, LOC_Os03g41380, LOC_Os06g42660, LOC_Os07g35220, LOC_Os11g44200, LOC_Os05g50810, LOC_Os06g14710, LOC_Os03g15610, LOC_Os01g10350, LOC_Os02g26870, LOC_Os03g11790, LOC_Os12g38000, LOC_Os06g37340, LOC_Os07g43970, LOC_Os01g74440,
LOC_Os12g13370, LOC_Os05g02564, LOC_Os01g43020, LOC_Os04g38230, LOC_Os06g34660, LOC_Os06g12890, LOC_Os04g08034, LOC_Os02g07340, LOC_Os04g08250, LOC_Os07g13430, LOC_Os07g18710, LOC_Os01g72880, LOC_Os07g02460, LOC_Os03g05890, LOC_Os08g41740, LOC_Os07g03690, LOC_Os05g48100, LOC_Os07g38100, LOC_Os04g42560, LOC_Os04g58400, LOC_Os04g20290, LOC_Os07g27100, LOC_Os08g17270, LOC_Os08g21554, LOC_Os10g34602,
LOC_Os02g33140, LOC_Os09g21080, LOC_Os01g71980, LOC_Os10g02470, LOC_Os06g02760, LOC_Os11g18520, LOC_Os03g52100, LOC_Os06g37880, LOC_Os01g22100, LOC_Os10g22380, LOC_Os10g02440, LOC_Os04g43910, LOC_Os11g14980, LOC_Os01g43250, LOC_Os02g53810, LOC_Os05g18120, LOC_Os02g36290, LOC_Os09g17530, LOC_Os11g25420, LOC_Os05g33720, LOC_Os06g17870, LOC_Os05g19230, LOC_Os05g02750, LOC_Os03g25260, LOC_Os08g17630,
LOC_Os10g35040, LOC_Os04g13230, LOC_Os02g12600, LOC_Os05g08100, LOC_Os12g11270, LOC_Os09g28440, LOC_Os01g25020, LOC_Os09g03740, LOC_Os01g25820, LOC_Os06g30620, LOC_Os01g32080, LOC_Os06g13990, LOC_Os06g04000, LOC_Os02g53210, LOC_Os03g43770, LOC_Os04g38730, LOC_Os06g45170, LOC_Os01g20860, LOC_Os07g35550, LOC_Os09g02330, LOC_Os01g12780, LOC_Os04g25070, LOC_Os02g54120, LOC_Os06g13250, LOC_Os04g47140,
LOC_Os10g16460, LOC_Os03g14530, LOC_Os05g46700, LOC_Os09g10160, LOC_Os04g07310, LOC_Os03g63010, ChrUn.fgenesh.gene.53, LOC_Os04g28170, LOC_Os11g41130, LOC_Os10g41590, LOC_Os06g22390, LOC_Os02g27490, LOC_Os06g20060, LOC_Os07g24970, LOC_Os05g48489, LOC_Os05g03370, LOC_Os04g51410, LOC_Os09g35690, LOC_Os12g26740, LOC_Os01g08440, LOC_Os12g29970, LOC_Os12g35990, LOC_Os12g29830, LOC_Os03g22570, LOC_Os06g43210,
LOC_Os02g24240, LOC_Os04g52850, LOC_Os10g05150, LOC_Os11g13680, LOC_Os01g48950, LOC_Os12g17350, LOC_Os04g34690, LOC_Os01g16930, LOC_Os08g41420, LOC_Os04g40520, LOC_Os09g32250, LOC_Os09g29850, LOC_Os06g19660, LOC_Os07g38940, LOC_Os10g26340, LOC_Os05g13920, LOC_Os07g23130, LOC_Os01g54610, LOC_Os02g44890, LOC_Os09g15690, LOC_Os11g43000, LOC_Os03g01830, LOC_Os02g38650, LOC_Os06g13000, LOC_Os07g32670,
LOC_Os10g21890, LOC_Os01g13670, LOC_Os06g44550, LOC_Os03g38210, LOC_Os03g21340, LOC_Os02g44930, LOC_Os01g60750, LOC_Os03g08380, LOC_Os02g06570, LOC_Os10g34083, LOC_Os10g06580, LOC_Os04g33410, LOC_Os06g24770, LOC_Os01g52430, LOC_Os07g15860, LOC_Os03g55730, LOC_Os01g36630, LOC_Os10g32280, LOC_Os03g33590, LOC_Os12g40440, LOC_Os04g28440, LOC_Os11g04650, LOC_Os01g19050, LOC_Os11g11200, LOC_Os04g53680,
LOC_Os09g10710, LOC_Os06g14340, LOC_Os03g06240, LOC_Os02g15594, LOC_Os06g22150, LOC_Os09g25530, LOC_Os01g24240, LOC_Os01g67120, LOC_Os02g45410, LOC_Os06g37364, LOC_Os03g44880, LOC_Os11g44880, LOC_Os05g32230, LOC_Os03g51510, LOC_Os07g02290, LOC_Os04g11830, LOC_Os04g06850, LOC_Os08g35900, LOC_Os06g40020, LOC_Os11g16610, LOC_Os03g63910, LOC_Os09g13490, LOC_Os04g04030, LOC_Os08g13380, LOC_Os08g14920,
LOC_Os03g04350, LOC_Os07g09100, LOC_Os01g06410, LOC_Os10g36980, LOC_Os08g29370, LOC_Os01g73850, LOC_Os12g40780, LOC_Os07g07550, LOC_Os08g44240, LOC_Os02g28240, LOC_Os12g42830, LOC_Os12g32260, LOC_Os06g41580, LOC_Os10g15060, LOC_Os04g26140, LOC_Os02g13130, LOC_Os03g08500, LOC_Os03g04950, LOC_Os04g54490, LOC_Os09g11250, LOC_Os03g10970, LOC_Os01g59360, LOC_Os07g44950, LOC_Os12g02700, LOC_Os04g55899,
LOC_Os02g35240, LOC_Os12g37519, LOC_Os02g04270, LOC_Os08g23880, LOC_Os09g17440, LOC_Os09g35770, LOC_Os11g43820, LOC_Os04g27860, LOC_Os04g28250, LOC_Os06g05640, LOC_Os06g07869, LOC_Os03g62290, LOC_Os03g57750, LOC_Os03g09230, LOC_Os01g63260, LOC_Os04g23580, LOC_Os02g05520, LOC_Os12g43520, LOC_Os07g15120, LOC_Os07g49180, LOC_Os11g15200, LOC_Os07g20830, LOC_Os12g17370, LOC_Os09g21040, LOC_Os05g32280,
LOC_Os02g12320, LOC_Os03g28969, LOC_Os11g11090, LOC_Os11g06030, LOC_Os11g13420, LOC_Os03g08450, LOC_Os06g39850, LOC_Os04g44240, LOC_Os05g01680, LOC_Os04g35500, LOC_Os11g20260, LOC_Os06g31100, LOC_Os09g19850, LOC_Os09g15680, LOC_Os02g51840, LOC_Os09g34160, LOC_Os07g49310, LOC_Os11g10420, LOC_Os07g33180, LOC_Os05g31690, LOC_Os03g46350, LOC_Os02g38050, LOC_Os02g08180, LOC_Os02g55120, LOC_Os08g38520,
LOC_Os03g56480, LOC_Os10g29880, LOC_Os05g08990, LOC_Os03g60390, LOC_Os07g42770, LOC_Os01g16970, LOC_Os03g11160, LOC_Os04g07010, LOC_Os09g36510, LOC_Os11g14870, LOC_Os08g28690, LOC_Os07g49130, LOC_Os02g33920, LOC_Os07g39530, LOC_Os12g08530, LOC_Os02g45830, LOC_Os07g26270, LOC_Os01g62070, LOC_Os03g62480, LOC_Os05g30220, LOC_Os03g60100, LOC_Os06g04580, LOC_Os08g41680, LOC_Os02g04600, LOC_Os06g04670,
LOC_Os10g23884, LOC_Os04g53700, LOC_Os05g39120, LOC_Os08g01280, LOC_Os07g37430, LOC_Os06g17690, LOC_Os02g39210, LOC_Os01g43820, LOC_Os12g32800, LOC_Os02g04360, LOC_Os09g11200, LOC_Os08g33850, LOC_Os02g39060, LOC_Os12g28790, LOC_Os06g47410, LOC_Os07g20260, LOC_Os02g45610, LOC_Os03g17560, LOC_Os01g10650, LOC_Os06g12300, LOC_Os12g15820, LOC_Os03g33010, LOC_Os04g49530, LOC_Os08g23990, LOC_Os12g41370,
LOC_Os04g57920, LOC_Os12g10700, LOC_Os04g36640, LOC_Os02g55770, LOC_Os11g06360, LOC_Os01g32170, LOC_Os01g28410, LOC_Os11g39220, LOC_Os04g40870, LOC_Os01g51560, LOC_Os08g22200, LOC_Os06g10440, LOC_Os10g26230, LOC_Os05g46040, LOC_Os08g03510, LOC_Os09g32440, LOC_Os09g11160, LOC_Os09g24690, LOC_Os11g04710, LOC_Os11g07330, LOC_Os07g12110, LOC_Os02g56540, LOC_Os06g43980, LOC_Os08g28190, LOC_Os02g33390,
LOC_Os07g36670, LOC_Os02g52480, LOC_Os04g46150, LOC_Os04g33540, LOC_Os07g18130, LOC_Os12g40650, LOC_Os03g48710, LOC_Os01g08000, LOC_Os02g51680, LOC_Os10g06690, LOC_Os07g05700, LOC_Os04g10780, LOC_Os03g11220, LOC_Os08g40270, LOC_Os09g17890, LOC_Os10g22810, LOC_Os12g25190, LOC_Os07g16840, LOC_Os10g33790, LOC_Os08g27824, LOC_Os02g18300, LOC_Os02g10110, LOC_Os08g24110, LOC_Os01g37380, LOC_Os07g44570,
LOC_Os06g44220, LOC_Os02g03000, LOC_Os01g50730, LOC_Os03g05450, LOC_Os02g53150, LOC_Os07g25220, LOC_Os01g36260, LOC_Os01g29820, LOC_Os03g10220, LOC_Os11g18980, LOC_Os08g34330, LOC_Os01g37400, LOC_Os03g25990, LOC_Os11g13400, LOC_Os08g07050, LOC_Os09g32370, LOC_Os01g44240, LOC_Os01g14110, LOC_Os10g30070, LOC_Os01g28160, LOC_Os07g14530, LOC_Os07g25790, LOC_Os10g35130, LOC_Os08g20020, LOC_Os12g40390,
LOC_Os09g32120, LOC_Os07g05920, LOC_Os09g25590, LOC_Os01g47810, LOC_Os12g26370, LOC_Os09g12820, LOC_Os06g11640, LOC_Os07g36880, LOC_Os07g24390, LOC_Os08g27870, LOC_Os02g43810, LOC_Os02g18710, LOC_Os12g01350, LOC_Os11g21870, LOC_Os07g09660, LOC_Os05g51650, LOC_Os01g32400, LOC_Os01g59030, LOC_Os05g22460, LOC_Os04g58390, LOC_Os02g18660, LOC_Os04g03600, FBA1, LOC_Os05g38820, LOC_Os05g38270,
LOC_Os10g12330, LOC_Os09g07330, LOC_Os07g40340, LOC_Os09g27690, LOC_Os04g28630, LOC_Os01g27990, LOC_Os03g32930, LOC_Os11g34570, LOC_Os04g29850, LOC_Os04g52290, LOC_Os09g19150, LOC_Os01g66360, LOC_Os04g20380, LOC_Os02g16030, LOC_Os05g12550, LOC_Os04g56100, LOC_Os10g41450, LOC_Os07g26360, LOC_Os10g02650, LOC_Os06g46560, LOC_Os06g39220, LOC_Os08g28870, LOC_Os03g49690, LOC_Os05g14770, LOC_Os01g05060,
LOC_Os04g42200, LOC_Os09g28340, LOC_Os05g13520, LOC_Os01g72049, NAP1;2, LOC_Os03g30550, LOC_Os11g20500, LOC_Os11g25650, LOC_Os02g26780, LOC_Os12g42870, LOC_Os07g39930, LOC_Os12g13030, LOC_Os10g34750, LOC_Os07g42280, LOC_Os02g58070, LOC_Os06g49140, LOC_Os02g35650, LOC_Os09g09380, LOC_Os06g28230, LOC_Os03g63440, LOC_Os05g36050, LOC_Os02g01110, LOC_Os01g66350, LOC_Os09g13290, LOC_Os09g09960,
LOC_Os10g29790, LOC_Os12g10920, LOC_Os04g18330, LOC_Os03g34040, LOC_Os12g21870, LOC_Os01g28040, LOC_Os10g20200, LOC_Os12g27550, LOC_Os03g05020, LOC_Os08g26310, LOC_Os01g06150, LOC_Os11g20750, LOC_Os09g27900, LOC_Os02g30080, LOC_Os02g41460, LOC_Os08g36850, LOC_Os02g40760, LOC_Os02g03310, LOC_Os07g44730, LOC_Os07g42080, LOC_Os02g33260, LOC_Os06g12340, LOC_Os02g39580, LOC_Os08g45270, LOC_Os09g24570
